Pathway: Quorum sensing - Niveibacterium terrae
KEGG pathway ntb02024
Organism: Niveibacterium terrae (Prokaryotes > Bacteria > Betaproteobacteria > Niveibacterium)
Derived from the reference map by orthology, which does not show that the pathway is active here.
Only part of this genome's gene assignments is listed here.
Class: Cellular Processes > Cellular community - prokaryotes

Quorum sensing (QS) is a regulatory system that allows bacteria to share information about cell density and adjust gene expression accordingly. All QS bacteria produce and release chemical signal molecules called autoinducers (AIs) that increase in concentration as a function of cell density. The most commonly studied AIs belong to one of the following three categories: acylated homoserine lactones, also referred to as AI-1, used by Gram-negative bacteria; peptide signals, used by Gram-positive bacteria; and AI-2, used by both Gram-negative and Gram-positive bacteria. QS can be divided into at least 4 steps: production of AIs by the bacterial cell; release of AIs, either actively or passively, into the surrounding environment; recognition of AIs by specific receptors; and leading to changes in gene regulation once they exceed a threshold concentration. The processes controlled by QS include virulence, competence, conjugation, antibiotic production, motility, sporulation, and biofilm formation.

Genes
- aroG (ACHFB9_03100): 3-deoxy-7-phosphoheptulonate synthase AroG [K01626; EC 2.5.1.54]
- trpE (ACHFB9_14665): anthranilate synthase component I [K01657; EC 4.1.3.27]
- ACHFB9_00275: branched-chain amino acid ABC transporter substrate-binding protein [K01999]
- flhC (ACHFB9_08105): flagellar transcriptional activator FlhC [K02402]
- flhD (ACHFB9_08100): flagellar transcriptional activator FlhD [K02403]
- secB (ACHFB9_13730): preprotein translocase subunit SecB [K03071]
- secE (ACHFB9_02695): preprotein translocase subunit SecE [K03073]
- secG (ACHFB9_08280): preprotein translocase subunit SecG [K03075]
- secY (ACHFB9_02860): preprotein translocase subunit SecY [K03076]
- ffh (ACHFB9_03535): signal recognition particle subunit SRP54 [K03106; EC 3.6.5.4]
- ftsY (ACHFB9_02190): fused signal recognition particle receptor [K03110]
- yajC (ACHFB9_06165): preprotein translocase subunit YajC [K03210]
- yidC (ACHFB9_00040): YidC/Oxa1 family membrane protein insertase [K03217]
- hfq (ACHFB9_03645): host factor-I protein [K03666]
- ACHFB9_10945: Crp/Fnr family transcriptional regulator [K10914]
- ribD (ACHFB9_13690): diaminohydroxyphosphoribosylaminopyrimidine deaminase / 5-amino-6-(5-phosphoribosylamino)uracil reductase [K11752; EC 3.5.4.26, 1.1.1.193]
- ACHFB9_02045: ABC transporter substrate-binding protein [K15580]
- oppB (ACHFB9_02040): oligopeptide transport system permease protein [K15581]
- oppC (ACHFB9_02035): oligopeptide transport system permease protein [K15582]
- ACHFB9_05340: efflux transporter outer membrane subunit [K18139]
